Aromatic amino acid biosynthesis in Pirellula staleyi DSM 6068

Genome GCF_000025185.1 (Planctomycetota); 18 of 23 orthologous groups present.

- AroGA, 3-deoxy-D-arabino-heptulosonate 7-phosphate (DAHP) synthase (COG2876; EC 2.5.1.54): PSTA_RS15410 (WP_012912055.1, 349 aa), PSTA_RS19970 (WP_236262025.1, 359 aa)
  D-erythrose 4-phosphate + phosphoenolpyruvate + H2O = 7-phospho-2-dehydro-3-deoxy-D-arabino-heptonate + phosphate
- AroB, 3-dehydroquinate synthetase (COG0337; EC 4.2.3.4): PSTA_RS05270 (WP_012910015.1, 363 aa)
  7-phospho-2-dehydro-3-deoxy-D-arabino-heptonate = 3-dehydroquinate + phosphate
- AroD, 3-dehydroquinate dehydratase (COG0710; EC 4.2.1.10): PSTA_RS19785 (WP_012912931.1, 495 aa)
  3-dehydroquinate = 3-dehydroshikimate + H2O
- AroE, Shikimate 5-dehydrogenase (COG0169; EC 1.1.1.25): PSTA_RS10920 (WP_201443496.1, 282 aa), PSTA_RS19785 (WP_012912931.1, 495 aa)
  shikimate + NADP(+) = 3-dehydroshikimate + NADPH + H(+)
- AroK, Shikimate kinase (COG0703; EC 2.7.1.71): PSTA_RS19780 (WP_012912930.1, 185 aa)
  shikimate + ATP = 3-phosphoshikimate + ADP + H(+)
- AroA, 5-enolpyruvylshikimate-3-phosphate synthase (COG0128; EC 2.5.1.19): PSTA_RS11900 (WP_012911354.1, 431 aa)
  3-phosphoshikimate + phosphoenolpyruvate = 5-O-(1-carboxyvinyl)-3-phosphoshikimate + phosphate
- AroC, Chorismate synthase (COG0082; EC 4.2.3.5): PSTA_RS23460 (WP_012913667.1, 379 aa)
  5-O-(1-carboxyvinyl)-3-phosphoshikimate = chorismate + phosphate
- PheA, Chorismate mutase (COG1605; EC 5.4.99.5): PSTA_RS04145 (WP_012909791.1, 364 aa)
  chorismate = prephenate
- AroH, Chorismate mutase AroH (COG4401; EC 5.4.99.5): PSTA_RS10880 (WP_012911151.1, 143 aa)
  chorismate = prephenate
- PheA2, Prephenate dehydratase (COG0077; EC 4.2.1.51): PSTA_RS04145 (WP_012909791.1, 364 aa)
  prephenate + H(+) = 3-phenylpyruvate + CO2 + H2O
- TyrA, Prephenate dehydrogenase (COG0287; EC 1.3.1.12): PSTA_RS05235 (WP_012910006.1, 284 aa)
  prephenate + NAD(+) = 3-(4-hydroxyphenyl)pyruvate + CO2 + NADH
- TrpE, Anthranilate/para-aminobenzoate synthases component I (COG0147): PSTA_RS12970 (WP_012911564.1, 473 aa), PSTA_RS18860 (WP_012912743.1, 498 aa)
- PabA, Anthranilate/para-aminobenzoate synthase component II (glutamine amidotransferase) (COG0512): PSTA_RS12965 (WP_012911563.1, 221 aa), PSTA_RS13320 (WP_012911637.1, 193 aa)
- TrpD, Anthranilate phosphoribosyltransferase glycosyltransferase domain (COG0547; EC 2.4.2.18): PSTA_RS21245 (WP_012913220.1, 344 aa)
  N-(5-phospho-beta-D-ribosyl)anthranilate + diphosphate = 5-phospho-alpha-D-ribose 1-diphosphate + anthranilate
- TrpF, Phosphoribosylanthranilate isomerase (COG0135; EC 5.3.1.24): PSTA_RS09825 (WP_012910942.1, 238 aa), PSTA_RS15645 (WP_012912103.1, 216 aa)
  N-(5-phospho-beta-D-ribosyl)anthranilate = 1-(2-carboxyphenylamino)-1-deoxy-D-ribulose 5-phosphate
- TrpC, Indole-3-glycerol phosphate synthase (COG0134; EC 4.1.1.48): PSTA_RS01695 (WP_012909291.1, 262 aa)
  1-(2-carboxyphenylamino)-1-deoxy-D-ribulose 5-phosphate + H(+) = (1S,2R)-1-C-(indol-3-yl)glycerol 3-phosphate + CO2 + H2O
- TrpA, Tryptophan synthase alpha chain (COG0159; EC 4.2.1.20): PSTA_RS18760 (WP_012912723.1, 272 aa)
  (1S,2R)-1-C-(indol-3-yl)glycerol 3-phosphate + L-serine = D-glyceraldehyde 3-phosphate + L-tryptophan + H2O
- TrpB, Tryptophan synthase beta chain (COG0133; EC 4.2.1.20): PSTA_RS18765 (WP_012912724.1, 409 aa)
  (1S,2R)-1-C-(indol-3-yl)glycerol 3-phosphate + L-serine = D-glyceraldehyde 3-phosphate + L-tryptophan + H2O
Not found in this genome: AroG1 (COG0722), AroG2 (COG3200), AroQ (COG0757), AroK2 (COG1685), TrpB2 (COG1350)
